Organism: Kiloniella spongiae. Proteins placed by automatic annotation (unreviewed entries).

Other members. Genes: WH96_07030 (A0A0H2MG89)

Pathway: purine nucleoside salvage (purine metabolism) in Kiloniella spongiae.
